Organism: Mus musculus
Source: Rat Genome Database disease ontology annotations
Evidence codes: ISO sequence orthology

Genes annotated directly (1):
- Stat6 (signal transducer and activator of transcription 6): ISO from OMIM; ISO from ClinVar PMID:16213149

Disease: Hyper-IgE Recurrent Infection Syndrome 6
An autosomal dominant immunologic disorder characterized by early-childhood onset of severe refractory atopic dermatitis, IgE-mediated food and drug allergies, asthma, and eosinophilic esophagitis. Caused by heterozygous gain-of-function mutation in the STAT6 gene on chromosome 12q13.
Identifier: DOID:9006485
Synonyms: HIES6; Hyper-IgE syndrome 6, autosomal dominant, with recurrent infections
Parent terms: is a hyper IgE syndrome
